dhurrin biosynthesis

Organism: Tarenaya hassleriana
Source: SpiderflowerCyc enzyme list, placed on PMN pathways by enzyme name (computationally predicted pathway/genome database)

Identifier: PWY-861
Pathway class: Cyanogenic Glucoside Biosynthesis
Evidence in the reference record: computational

Summary (from the reference record of this pathway):
Dhurrin is a cyanogenic glucoside produced by seedlings of Sorghum bicolor. It functions as a plant defense compound. [PMID 11312134, 10585420]

Steps:
1. L-tyrosine + dioxygen + a reduced [NADPH-hemoprotein reductase] => N-hydroxy-L-tyrosine + H2O + an oxidized [NADPH-hemoprotein reductase] + H+ (EC 1.14.13.41; TYROSINE-N-MONOOXYGENASE-RXN)
   enzyme: tyrosine N-monooxygenase, encoded by LOC104804164
2. N-hydroxy-L-tyrosine + dioxygen + a reduced [NADPH-hemoprotein reductase] => N,N-dihydroxy-L-tyrosine + an oxidized [NADPH-hemoprotein reductase] + H2O (EC 1.14.13.41; RXN-7748)
   enzyme: tyrosine N-monooxygenase, encoded by LOC104804164
3. H+ + N,N-dihydroxy-L-tyrosine => (E)-4-hydroxyphenylacetaldehyde oxime + CO2 + H2O (EC 1.14.13.41; RXN-7749)
   enzyme: N,N-dihydroxy-L-tyrosine carboxy-lyase, encoded by LOC104804164
4. (E)-4-hydroxyphenylacetaldehyde oxime => (Z)-[(4-hydroxyphenyl)acetaldehyde oxime] (RXN-18144)
   no enzyme is linked to this step in the database
5. (Z)-[(4-hydroxyphenyl)acetaldehyde oxime] => 4-hydroxyphenylacetonitrile + H2O (RXN-12240)
   no enzyme is linked to this step in the database
6. 4-hydroxyphenylacetonitrile + dioxygen + a reduced [NADPH-hemoprotein reductase] => (S)-4-hydroxymandelonitrile + H2O + an oxidized [NADPH-hemoprotein reductase] (EC 1.14.13.42; 1.14.13.42-RXN)
   no enzyme is linked to this step in the database
7. UDP-α-D-glucose + (S)-4-hydroxymandelonitrile => H+ + UDP + dhurrin (EC 2.4.1.85; RXN-743)
   no enzyme is linked to this step in the database

Genes (1): LOC104804164
